Glucosinolate biosynthesis in Winkia neuii
Subsystem of 33007.25 (emmamglass/ProbioticsAndWomensHealth), a genome-scale metabolic model of Winkia neuii. It holds 6 reactions and 1 gene.
The model file names no subsystems; reactions are grouped by the subsystem or pathway that their identifiers have in BiGG, VMH, KEGG or MetaCyc, so a group may be only a fragment of its pathway.
Gene identifiers with a prefix, such as flh:EJ997_05220, appear to be sequence matches in KEGG and can belong to other species.

1. 2-(2'-methylthio)ethylmalate hydroxymutase, EC 5.4.4.-
   2-(2'-Methylthio)ethylmalate <-> 3-(2'-Methylthio)ethylmalate  (cytosol)
   Genes: flh:EJ997_05220

2. 2-(3'-methylthio)heptylmalate hydroxymutase, EC 5.4.4.-
   2-(7'-Methylthio)heptylmalate <-> 3-(7'-Methylthio)heptylmalate  (cytosol)
   Genes: flh:EJ997_05220

3. 2-(3'-methylthio)butylmalate hydroxymutase, EC 5.4.4.-
   2-(4'-Methylthio)butylmalate <-> 3-(4'-Methylthio)butylmalate  (cytosol)
   Genes: flh:EJ997_05220

4. 2-(3'-methylthio)pentylmalate hydroxymutase, EC 5.4.4.-
   2-(5'-Methylthio)pentylmalate <-> 3-(5'-Methylthio)pentylmalate  (cytosol)
   Genes: flh:EJ997_05220

5. 2-(3'-methylthio)hexylmalate hydroxymutase, EC 5.4.4.-
   2-(6'-Methylthio)hexylmalate <-> 3-(6'-Methylthio)hexylmalate  (cytosol)
   Genes: flh:EJ997_05220

6. 2-(3'-methylthio)propylmalate hydroxymutase, EC 5.4.4.-
   2-(3'-Methylthio)propylmalate <-> 3-(3'-Methylthio)propylmalate  (cytosol)
   Genes: flh:EJ997_05220